# Secondary metabolism > terpenoids > isoprenyl diphosphate biosynthesis > geranyl diphosphate synthase complex

Organism: Oropetium thomaeum
Source: MapMan bin assignment (PLAZA 5.0)

Secondary metabolism > terpenoids > isoprenyl diphosphate biosynthesis > geranyl diphosphate synthase complex > regulatory subunit SSU/IDS12 (1):
Ot_Chr1_g21189

Identifier: 9.1.3.1
Parent bin: Secondary metabolism > terpenoids > isoprenyl diphosphate biosynthesis
Child terms with annotated genes: Secondary metabolism > terpenoids > isoprenyl diphosphate biosynthesis > geranyl diphosphate synthase complex > regulatory subunit SSU/IDS12 (1)
